Tricarboxylic acid cycle in Marinobacter algicola DG893

Class: Carbohydrate metabolism. Proteins placed by automatic annotation (unreviewed entries).

Sub-pathway: succinate from succinyl-CoA (ligase route)
Step 1 of 1: succinate--CoA ligase (ADP-forming) (EC 6.2.1.5); succinate--CoA ligase (GDP-forming) (EC 6.2.1.4). Genes: sucD (MDG893_07990, A6EWD5), sucC (MDG893_07995, A6EWD6)
  succinate + ATP + CoA = succinyl-CoA + ADP + phosphate [RHEA:17661]
  GTP + succinate + CoA = succinyl-CoA + GDP + phosphate [RHEA:22120]

Sub-pathway: fumarate from succinate (eukaryal route)
Step 1 of 1: succinate dehydrogenase (EC 1.3.5.1). Genes: MDG893_08020 (A6EWE1)
  a quinone + succinate = fumarate + a quinol [RHEA:40523]

Sub-pathway: (S)-malate from fumarate
Step 1 of 1: fumarate hydratase (EC 4.2.1.2). Genes: fumC (MDG893_04322, A6EYQ1)
  (S)-malate = fumarate + H2O [RHEA:12460]

Sub-pathway: oxaloacetate from (S)-malate (quinone route)
Step 1 of 1: malate dehydrogenase (quinone) (EC 1.1.5.4). Genes: mqo (MDG893_07465, A6EW30), mqo (MDG893_04287, A6EYP4)
  (S)-malate + a quinone = a quinol + oxaloacetate [RHEA:46012]

Sub-pathway: isocitrate from oxaloacetate
Step 1 of 2: citrate synthase (unknown stereospecificity) (EC 2.3.3.16); citrate (Si)-synthase (EC 2.3.3.1). Genes: MDG893_08035 (A6EWE4)
  oxaloacetate + acetyl-CoA + H2O = citrate + CoA + H(+) [RHEA:16845]
Step 1 of 2: citrate synthase (unknown stereospecificity) (EC 2.3.3.16); citrate (Si)-synthase (EC 2.3.3.1); 2-methylcitrate synthase (EC 2.3.3.5). Genes: MDG893_06024 (A6EWV4)
  oxaloacetate + acetyl-CoA + H2O = citrate + CoA + H(+) [RHEA:16845]
  propanoyl-CoA + oxaloacetate + H2O = (2S,3S)-2-methylcitrate + CoA + H(+) [RHEA:23780]
Step 2 of 2: aconitate hydratase (EC 4.2.1.3). Genes: MDG893_19524 (A6F4L4)
  citrate = D-threo-isocitrate [RHEA:10336]
Step 2 of 2: aconitate hydratase (EC 4.2.1.3); 2-methylisocitrate dehydratase (EC 4.2.1.99). Genes: MDG893_00210 (A6F1C1)
  citrate = D-threo-isocitrate [RHEA:10336]
  (2S,3R)-3-hydroxybutane-1,2,3-tricarboxylate = 2-methyl-cis-aconitate + H2O [RHEA:17941]

Not placed at a step:
Other members. Genes: MDG893_08025 (A6EWE2)
